# Protein biosynthesis > organelle machinery > mitochondrial ribosome biogenesis > large ribosomal subunit proteome > component uL29m

Organism: Lotus japonicus
Source: MapMan bin assignment (MapMan store resource 543)

Genes assigned to this bin (1):
- lotjagi1g1v0011400

Identifier: 17.6.1.2.26
Parent bin: Protein biosynthesis > organelle machinery > mitochondrial ribosome biogenesis > large ribosomal subunit proteome
